Coenzyme A biosynthesis in Pedobacter nyackensis

Class: Cofactor biosynthesis. Proteins placed by automatic annotation (unreviewed entries).

Sub-pathway: CoA from (R)-pantothenate
Step 1 of 5: pantothenate kinase (EC 2.7.1.33). Genes: coaX (SAMN04488101_110123, A0A1W2E7B5)
  (R)-pantothenate + ATP = (R)-4'-phosphopantothenate + ADP + H(+) [RHEA:16373]
Step 3 of 5: phosphopantothenoylcysteine decarboxylase (EC 4.1.1.36); phosphopantothenate--cysteine ligase (CTP) (EC 6.3.2.5). Genes: coaBC (SAMN04488101_12412, A0A1W2F834)
  N-[(R)-4-phosphopantothenoyl]-L-cysteine + H(+) = (R)-4'-phosphopantetheine + CO2 [RHEA:16793]
  (R)-4'-phosphopantothenate + L-cysteine + CTP = N-[(R)-4-phosphopantothenoyl]-L-cysteine + CMP + diphosphate + H(+) [RHEA:19397]
Step 4 of 5: pantetheine-phosphate adenylyltransferase (EC 2.7.7.3). Genes: coaD (SAMN04488101_101595, A0A1W2AGK9)
  (R)-4'-phosphopantetheine + ATP + H(+) = 3'-dephospho-CoA + diphosphate [RHEA:19801]
Step 5 of 5: dephospho-CoA kinase (EC 2.7.1.24). Genes: coaE (SAMN04488101_101501, A0A1W2ADB1)
  3'-dephospho-CoA + ATP = ADP + CoA + H(+) [RHEA:18245]
